EMBL GEMs Chthonomonas calidirosea T49: NAD Metabolism
Organism: Chthonomonas calidirosea T49
3 reactions and 2 genes.
The model file names no subsystems; reactions are grouped by the subsystem or pathway that their identifiers have in BiGG, VMH, KEGG or MetaCyc, so a group may be only a fragment of its pathway.

1. Nicotinamide ribonucleotide phosphohydrolase (NMNHYD), EC 3.1.3.5
   H2O + NMN -> Phosphate + N Ribosylnicotinamide C11H15N2O5  (cytosol)
   Genes: WP_016482039.1 or WP_081648328.1

2. Nicotinate D-ribonucleotide synthase (ATP) (NICRNS), EC 2.7.1.173
   ATP + Nicotinate D-ribonucleoside -> ADP + H+ + Nicotinate D-ribonucleotide  (cytosol)
   Genes: WP_016482039.1

3. 5'-nucleotidase (NT5C), EC 3.1.3.5
   H2O + Nicotinate D-ribonucleotide -> Phosphate + Nicotinate D-ribonucleoside  (cytosol)
   Genes: WP_081648328.1

Genes: WP_016482039.1, WP_081648328.1